pre-mRNA splicing

Organism: Xenopus tropicalis
Source: Reactome R-XTR-72163; GO: mRNA splicing, via spliceosome (GO:0000398)

Inferred computationally, by protein orthology, from the curated human pathway; names of forms and residue numbers follow that pathway's proteins.

Parent pathway: mRNA Splicing

References, PMID: 2558966, 30315277, 11233976, 26420826, 32717639, 26969736, 31794245, 9701291, 25555158, 22110043, 11991638, 24914973, 18322460, 30728453, 14713954, 9242493, 32179686, 9539711, 32329775, 29301961, 32494006, 28502770, 31815536, 29361316, 29360106, 12411573, 11101529, 10454621, 30765414, 19103666, 27377154, 22961380, 23222130, 14625303, 17095540, 19165350, 31409651, 21441581, 12176931, 21536652, 11014198, 12477934, 32517083, 33243851, 28062851, 24304693, 3757028, 12414731, 23236153, 28781166, 17332742, 22959432, 9731529, 27683217, 24448447, 30602541, 18593880, 8608946, 9016565, 20980672, 30975767, 30705154, 9524131, 23345524, 16809785, 2176635, 19536130, 2963332, 22365833, 20423332, 10882114

Steps (the source gives no order):

Reaction 1: First catalytic step of mRNA splicing
Equation: Spliceosomal B* complex => Spliceosomal C complex
Location: nucleoplasm
Catalysed by: Spliceosomal B* complex, first spliceosomal transesterification activity
Where:
  Spliceosomal B* complex = complex of YJU2, PRP19-CDC5L complex, Ghost homologue of SYF2, gpatch1, CWC25, PPIL3, PRP19-CDC5L related complex, U2 12S snRNP, PPIL4, DDX39B, DHX38, Core EJC, WDR70, SRRM2, CCDC12, ALYREF, Ghost homologue of SRRM1, PPIL2, NSRP1, CWC22, DDX5, U5 snRNP (no DDX23,PRPF6,TXNL4A), mtrex, capped, methylated, polyadenylated pre-mRNP:CBC complex, Ghost homologue of ASAP complex, PSAP complex, PPWD1, CDC40, PPIG, Ghost homologue of SRRT, PPIL1, U6 snRNA:2Mg2+, DHX35, UPF3B
  PRP19-CDC5L complex = complex of CWC15, HSPA8, 4 PRPF19, PLRG1, PQBP1, CDC5L, WBP11, CTNNBL1, BCAS2
  PRP19-CDC5L related complex = complex of Ghost homologue of PRCC, ZNF830, Ghost homologue of ISY1, Ghost homologue of RBM22, BUD31, AQR, Ghost homologue of CRNKL1, SNW1, XAB2, PPIE
  U2 12S snRNP = complex of DHX15, Ghost homologue of DDX46, U2SURP, SNRPB2, CHERP, snRNP Sm core complex, PHF5A, Ghost homologue of SNRPA1, SMNDC1, Ghost homologue of U2 snRNA, PUF60, RBM17
  snRNP Sm core complex = complex of SNRPF, Me2-R108,R112-SNRPB, Ghost homologue of SNRPE, SNRPG, SNRPD2, Ghost homologue of 2xMe-SNRPD3, 2xMe-SNRPD1
  Me2-R108,R112-SNRPB: with symmetric dimethyl-L-arginine at 108, symmetric dimethyl-L-arginine at 112
  2xMe-SNRPD1: with 2 x monomethylated residue
  Core EJC = complex of Magoh-Y14 complex, CASC3, EIF4A3(1-411)
  Magoh-Y14 complex = complex of Ghost homologue of MAGOH,MAGOHB, RBM8A
  U5 snRNP (no DDX23,PRPF6,TXNL4A) = complex of snrnp40, PRPF8, snRNP Sm core complex, Ghost homologue of SNRNP200, Ghost homologue of U5 snRNA, EFTUD2
  capped, methylated, polyadenylated pre-mRNP:CBC complex = complex of capped, methylated, polyadenylated pre-mRNA:CBC Complex, Alternative Splicing Factors
  capped, methylated, polyadenylated pre-mRNA:CBC Complex = complex of Cap Binding Complex (CBC), RNA Polymerase II holoenzyme complex (hyperphosphorylated):TFIIF complex, 3'-polyadenylated, capped pre-mRNA
  Cap Binding Complex (CBC) = complex of NCBP1, NCBP2
  RNA Polymerase II holoenzyme complex (hyperphosphorylated):TFIIF complex = complex of TFIIF, RNA Polymerase II holoenzyme complex (hyperphosphorylated)
  TFIIF = complex of GTF2F2, GTF2F1
  RNA Polymerase II holoenzyme complex (hyperphosphorylated) = complex of POLR2J, Ghost homologue of POLR2L, POLR2I, Ghost homologue of p-S2,S5(CTD)-POLR2A, POLR2B, Ghost homologue of POLR2G, POLR2F, POLR2H, POLR2D, POLR2C, POLR2K, POLR2E
  Alternative Splicing Factors = any of FUS, pcbp3 (pcbp2), PTBP1, RBMX, SRSF11, SRSF3, nonshuttling HNRNPs, shuttling HNRNPs, YBX1, TRA2B
  nonshuttling HNRNPs = any of HNRNPC, HNRNPU
  shuttling HNRNPs = any of HNRNPA1, HNRNPA2B1, HNRNPD, hnrnph1, HNRNPK, HNRNPL, rbm4b, HNRNPR
  U6 snRNA:2Mg2+ = complex of 2 Mg2+, Ghost homologue of U6 snRNA
  Spliceosomal C complex = complex of YJU2, PRP19-CDC5L complex, Ghost homologue of SYF2, gpatch1, CWC25, PPIL3, PRP19-CDC5L related complex, U2 12S snRNP, Alternative Splicing Factors, PPIL4, DDX39B, DHX38, Core EJC, WDR70, SRRM2, CCDC12, ALYREF, Ghost homologue of SRRM1, PPIL2, NSRP1, CWC22, DDX5, U5 snRNP (no DDX23,PRPF6,TXNL4A), mtrex, mRNA 5' exon:CBC complex, Ghost homologue of ASAP complex, PSAP complex, PPWD1, CDC40, PPIG, Ghost homologue of SRRT, PPIL1, U6 snRNA:2Mg2+, DHX35, mRNA intron lariat, 3'exon:RNA Polymerase II, UPF3B
  mRNA 5' exon:CBC complex = complex of Cap Binding Complex (CBC), Ghost homologue of mRNA 5' exon
  mRNA intron lariat, 3'exon:RNA Polymerase II = complex of RNA Polymerase II holoenzyme complex (hyperphosphorylated):TFIIF complex, Ghost homologue of mRNA intron lariat, 3' exon
References, PMID: 12414731, 11991638, 20980672, 29301961, 12411573, 30765414, 12176931, 21536652, 24448447

Reaction 2: Second catalytic step of mRNA splicing
Equation: c8h9orf78 + LENG1 + NKAP + Spliceosomal C* complex => Spliceosomal P complex + PPIL2 + PRPF18 + PPIL4 + DDX39B + mtrex
Location: nucleoplasm
Catalysed by: Spliceosomal C* complex, second spliceosomal transesterification activity
Where:
  Spliceosomal C* complex = complex of PRPF18, PRP19-CDC5L complex, Ghost homologue of SDE2, Ghost homologue of SYF2, Ghost homologue of FAM50A, prkrip1, STEEP1, PPIL3, PRP19-CDC5L related complex, Alternative Splicing Factors, U2 12S snRNP, PPIL4, DDX39B, Core EJC, SRRM2, CCDC12, DDX41, ALYREF, Ghost homologue of SRRM1, PPIL2, CWC22, U5 snRNP (no DDX23,PRPF6,TXNL4A), DDX5, mtrex, mRNA 5' exon:CBC complex, slu7, CACTIN, Ghost homologue of ASAP complex, PSAP complex, PPWD1, CDC40, PPIG, Ghost homologue of SRRT, PPIL1, U6 snRNA:2Mg2+, DHX8, mRNA intron lariat, 3'exon:RNA Polymerase II, UPF3B, FAM32A
  Spliceosomal P complex = complex of PRP19-CDC5L complex, Ghost homologue of SDE2, Ghost homologue of SYF2, Ghost homologue of FAM50A, prkrip1, STEEP1, PRP19-CDC5L related complex, PPIL3, U2 12S snRNP, SRRM2, CCDC12, DDX41, U5 snRNP (no DDX23,PRPF6,TXNL4A), CWC22, Ghost homologue of excised intron containing lariat, DDX5, LENG1, slu7, NKAP, CACTIN, PPWD1, CDC40, PPIG, PPIL1, Ghost homologue of SRRT, U6 snRNA:2Mg2+, spliced mRNA:EJC:CBC complex:Alternative splicing factor, DHX8, FAM32A, c8h9orf78
  spliced mRNA:EJC:CBC complex:Alternative splicing factor = complex of Cap Binding Complex (CBC), Ghost homologue of mRNA spliced exons, Alternative Splicing Factors, EJC, RNA Polymerase II holoenzyme complex (hyperphosphorylated):TFIIF complex
  EJC = complex of Ghost homologue of ASAP complex, PSAP complex, UPF3B, Core EJC, ALYREF, Ghost homologue of SRRM1
References, PMID: 16314458, 14625303, 28502770, 30705154, 30728453, 11014198, 17606899, 23345524, 28076346, 23222130

Genes (98): alyref, aqr, bcas2, bud31, c8h9orf78, cactin, casc3, ccdc12, cdc40, cdc5l, cherp, ctnnbl1, cwc15, cwc22, cwc25, ddx39b, ddx41, ddx5, dhx15, dhx35, dhx38, dhx8, eftud2, eif4a3, fam32a, fus, gpatch1, gtf2f1, gtf2f2, hnrnpa1, hnrnpa2b1, hnrnpc, hnrnpd, hnrnph1, hnrnpk, hnrnpl, hnrnpr, hnrnpu, hspa8, leng1, mtrex, ncbp1, ncbp2, nkap, nsrp1, pcbp2, phf5a, plrg1, polr2b, polr2c, polr2d, polr2e, polr2f, polr2h, polr2i, polr2j, polr2k, ppie, ppig, ppil1, ppil2, ppil3, ppil4, ppwd1, pqbp1, prkrip1, prpf18, prpf19, prpf8, ptbp1, puf60, rbm17, rbm4b, rbm8a, rbmx, slu7, smndc1, snrnp40, snrpb, snrpb2, snrpd1, snrpd2, snrpf, snrpg, snw1, srrm2, srsf11, srsf3, steep1, tra2b, u2surp, upf3b, wbp11, wdr70, xab2, ybx1, yju2, znf830